Penicillium chrysogenum (RamanLab/Metabolic-Modelling-of-the-ISS-Microbiome): Valine, leucine and isoleucine degradation
Organism: Penicillium chrysogenum
8 reactions and 18 genes.
The model file names no subsystems; reactions are grouped by the subsystem or pathway that their identifiers have in BiGG, VMH, KEGG or MetaCyc, so a group may be only a fragment of its pathway.

1. (S)-2-methylbutanoyl-CoA:acceptor 2,3-oxidoreductase (r0671_m0)
   FAD + 2-Methylbutyryl-CoA => FADH2 + 2-methylcrotonoyl-CoA  (m0)
   Genes: EN45_036110

2. (S)-3-Hydroxyisobutyryl-CoA hydro-lyase (rxn02949_m0), EC 4.2.1.17
   H2O + Methacrylyl-CoA => (S)-3-Hydroxyisobutyryl-CoA  (m0)
   Genes: EN45_007130 and EN45_007580
   KEGG R04224; MetaNetX MNXR138263

3. 3-hydroxy-2-methylpropanoyl-CoA hydrolase (rxn03433_m0), EC 3.1.2.4
   (S)-3-Hydroxyisobutyryl-CoA + H2O => CoA + 3-Hydroxyisobutyrate  (m0)
   Genes: EN45_071440
   Rhea 31254; KEGG R05064; MetaNetX MNXR138516, MNXR137943

4. branched chain amino acid aminotransferase (rxn00806_c0), EC 2.6.1.42, 2.6.1.67, 2.6.1.6
   L-Glutamate + 4MOP <=> 2-Oxoglutarate + L-Leucine  (cytosol)
   Genes: EN45_005680 and EN45_007340 and EN45_095580 and EN45_010590 and EN45_073570
   Rhea 18324; KEGG R01090; MetaNetX MNXR96229

5. L-Isoleucine:2-oxoglutarate aminotransferase (rxn01575_m0), EC 2.6.1.42
   L-Glutamate + 3MOP <=> 2-Oxoglutarate + L-Isoleucine  (m0)
   Genes: EN45_005680 and EN45_007340 and EN45_095580 and EN45_010590 and EN45_073570
   Rhea 24804; KEGG R02199; MetaNetX MNXR96228

6. L-Valine:2-oxoglutarate aminotransferase (rxn00903_m0), EC 2.6.1.42, 2.6.1.6
   L-Glutamate + 3-Methyl-2-oxobutanoate <=> 2-Oxoglutarate + L-Valine  (m0)
   Genes: EN45_005680 and EN45_007340 and EN45_095580 and EN45_010590 and EN45_073570
   Rhea 24816; KEGG R01214; MetaNetX MNXR96230

7. (2S,3S)-3-hydroxy-2-methylbutanoyl-CoA:NAD+ oxidoreductase (rxn02933_m0), EC 1.1.1.178, 1.1.1.35
   2-methyl-3-hydroxy-butyryl-CoA + NAD <=> 2-Methylacetoacetyl-CoA + NADH  (m0)
   Genes: EN45_068730 and EN45_112020 and EN45_104470 and EN45_063890 and EN45_063900 and EN45_033650 and EN45_015870
   Rhea 13284; KEGG R04203; MetaNetX MNXR100550

8. acetyl-CoA:propanoyl-CoA 2-C-acetyltransferase; 2-methylacetoacetyl-CoA thiolase (rxn20197_m0), EC 2.3.1.16, 2.3.1.9
   CoA + 2-Methylacetoacetyl-CoA => Acetyl-CoA + Propionyl-CoA  (m0)
   Genes: EN45_068180 and EN45_112460
   Rhea 30722; KEGG R00927; MetaNetX MNXR95195